Protein export - Drosophila virilis
KEGG pathway dvi03060
Organism: Drosophila virilis (Eukaryotes > Animals > Insects > Diptera)
Projected from a reference pathway through KEGG orthologs, so not all of it need apply to this organism.
Class: Genetic Information Processing > Folding, sorting and degradation

The protein export is the active transport of proteins from the cytoplasm to the exterior of the cell, or to the periplasmic compartment in Gram-negative bacteria. The sec dependent pathway is the general protein export system that transports newly synthesized proteins into or across the cell membrane. The translocation channel is formed from a conserved trimeric membrane protein complex, called the Sec61/SecY complex. The twin-arginine translocation (Tat) pathway is another protein transport system that transports folded proteins in bacteria, archaea, and chloroplasts. Many Tat systems comprise three functionally different membrane proteins, TatA, TatB, and TatC, but TatA and TatE seem to have overlapping functions, with TatA having by far the more important role.

Genes
- OXA1L (6622106): mitochondrial inner membrane protein OXA1L [K03217]
- Srp54k (6623603): signal recognition particle subunit SRP54 [K03106; EC 3.6.5.4]
- Sec61alpha (6634213): protein transport protein Sec61 subunit alpha [K10956]
- Sec61beta (6625278): protein transport protein Sec61 subunit beta [K09481]
- Sec61gamma (6634545): protein transport protein Sec61 gamma-2 subunit [K07342]
- Trp1 (6634281): translocation protein SEC62 isoform X2 [K12275]
- Sec63 (6624677): translocation protein SEC63 homolog [K09540]
- Hsc70-3 (6633411): endoplasmic reticulum chaperone BiP [K09490; EC 5.6.1.10]
- Srp9 (6623989): signal recognition particle 9 kDa protein [K03109]
- Srp14 (6630147): signal recognition particle 14 kDa protein [K03104]
- Srp72 (6629992): signal recognition particle subunit SRP72 [K03108]
- Srp68 (6624085): signal recognition particle subunit SRP68 [K03107]
- Srp19 (6623965): signal recognition particle 19 kDa protein [K03105]
- SrpRalpha (6634546): signal recognition particle receptor subunit alpha homolog [K13431]
- SrpRbeta (6623489): signal recognition particle receptor subunit beta [K12272]
- 6625694: ATPase ASNA1 homolog [K01551; EC 7.3.2.7, 7.3.-.-]
- 116651839: Golgi to ER traffic protein 4 homolog [K23387]
- 6631029: Golgi to ER traffic protein 4 homolog [K23387]
- 6629364: ubiquitin [K23388]
- Sgt (6627982): small glutamine-rich tetratricopeptide repeat-containing protein beta [K16365]
- 6627273: transmembrane protein 208 [K27164]
- Spase12 (6632719): signal peptidase complex subunit 1 [K12946; EC 3.4.-.-]
- Spase25 (6631939): signal peptidase complex subunit 2 [K12947; EC 3.4.-.-]
- Spase22-23 (6632226): signal peptidase complex subunit 3 [K12948; EC 3.4.-.-]
- twr (6629314): signal peptidase complex catalytic subunit SEC11A [K13280; EC 3.4.21.89]
- 6634625: mitochondrial inner membrane protease subunit 1 [K09647; EC 3.4.21.-]
- 6635842: mitochondrial inner membrane protease subunit 2 [K09648; EC 3.4.21.-]
